MRPL44: predicted functional interactions
Reactome functional interaction network. Organism: Homo sapiens.

MRPL44 has a predicted functional interaction (classifier score) with FASTKD2 (0.90), MTG1 (0.90).